Cell Envelope Biosynthesis in Bacillus acidicola FJAT 2406
Subsystem of EMBL GEMs Bacillus acidicola FJAT 2406, a genome-scale metabolic model of Bacillus acidicola FJAT 2406. It holds 57 reactions and 43 genes.
The model file names no subsystems; reactions are grouped by the subsystem or pathway that their identifiers have in BiGG, VMH, KEGG or MetaCyc, so a group may be only a fragment of its pathway.

1. D-alanine-D-alanine ligase (reversible) (ALAALAr), EC 6.3.2.4
   2 D-Alanine + ATP <=> ADP + D-Alanyl-D-alanine + H+ + Phosphate  (cytosol)
   Genes: WP_066264296.1 or WP_066267296.1

2. UDP-N-acetylmuramoyl-L-alanyl-D-glutamyl-meso-2,6-diaminopimeloyl-D-alanyl-D-alanine synthetase (UGMDDS), EC 6.3.2.10
   D-Alanyl-D-alanine + ATP + UDP-N-acetylmuramoyl-L-alanyl-D-gamma-glutamyl-meso-2,6-diaminopimelate => ADP + H+ + Phosphate + UDP-N-acetylmuramoyl-L-alanyl-D-glutamyl-meso-2,6-diaminopimeloyl-D-alanyl-D-alanine  (cytosol)
   Genes: WP_066264196.1 or WP_066267293.1

3. Phospho-N-acetylmuramoyl-pentapeptide-transferase (meso-2,6-diaminopimelate) (PAPPT3), EC 2.7.8.13
   Undecaprenyl phosphate + UDP-N-acetylmuramoyl-L-alanyl-D-glutamyl-meso-2,6-diaminopimeloyl-D-alanyl-D-alanine => Undecaprenyl-diphospho-N-acetylmuramoyl-L-alanyl-D-glutamyl-meso-2,6-diaminopimeloyl-D-alanyl-D-alanine + UMP  (cytosol)
   Genes: WP_066270373.1

4. UDP-N-acetylglucosamine-N-acetylmuramyl-(pentapeptide)pyrophosphoryl-undecaprenol N-acetylglucosamine transferase (UAGPT3), EC 2.4.1.227
   UDP-N-acetyl-D-glucosamine + Undecaprenyl-diphospho-N-acetylmuramoyl-L-alanyl-D-glutamyl-meso-2,6-diaminopimeloyl-D-alanyl-D-alanine => H+ + Undecaprenyl-diphospho-N-acetylmuramoyl-(N-acetylglucosamine)-L-ala-D-glu-meso-2,6-diaminopimeloyl-D-ala-D-ala + UDP  (cytosol)
   Genes: WP_066263804.1 or WP_066264817.1 or WP_066268093.1

5. Fatty-acid-CoA ligase (decanoate transport via vectoral Co-A coupling) (FACOAL100t2pp)
   ATP [cytosol] + CoA [cytosol] + Decanoate (n-C10:0) [periplasm] + H+ [periplasm] => AMP [cytosol] + Decanoyl-CoA (n-C10:0CoA) [cytosol] + H+ [cytosol] + Diphosphate [cytosol]
   Genes: WP_066263190.1 or WP_083953023.1

6. Fatty-acid-CoA thioesterase (decanoate) (FACOAE100), EC 3.1.2.2
   Decanoyl-CoA (n-C10:0CoA) + H2O => CoA + Decanoate (n-C10:0) + H+  (cytosol)

7. Acyl-[acyl-carrier-protein] synthetase  (n-C10:0) (AACPS8), EC 6.2.1.20
   Acyl carrier protein + ATP + Decanoate (n-C10:0) => AMP + Decanoyl-ACP (n-C10:0ACP) + Diphosphate  (cytosol)
   Genes: WP_066268310.1

8. 3-oxoacyl-[acyl-carrier-protein] synthase (n-C12:0) (3OAS120), EC 2.3.1.86
   Decanoyl-ACP (n-C10:0ACP) + H+ + Malonyl-[acyl-carrier protein] => 3-Oxododecanoyl-[acyl-carrier protein] + Acyl carrier protein + CO2  (cytosol)

9. 3-oxoacyl-[acyl-carrier-protein] reductase (n-C12:0) (3OAR120), EC 2.3.1.86
   3-Oxododecanoyl-[acyl-carrier protein] + H+ + NADPH <=> (R)-3-Hydroxydodecanoyl-[acyl-carrier protein] + NADP+  (cytosol)
   Genes: WP_066263509.1 or WP_066264381.1 or WP_066271398.1 or WP_083953049.1

10. 3-hydroxyacyl-[acyl-carrier-protein] dehydratase (n-C12:0) (3HAD120), EC 4.2.1.59
   (R)-3-Hydroxydodecanoyl-[acyl-carrier protein] => H2O + Trans-Dodec-2-enoyl-[acyl-carrier protein]  (cytosol)

11. Enoyl-[acyl-carrier-protein] reductase (NADH) (n-C12:0) (EAR120x), EC 2.3.1.-
   H+ + NADH + Trans-Dodec-2-enoyl-[acyl-carrier protein] => Dodecanoyl-ACP (n-C12:0ACP) + NAD+  (cytosol)
   Genes: WP_066264898.1

12. Acyl-[acyl-carrier-protein] synthetase (n-C14:0) (AACPS1), EC 6.2.1.20
   Acyl carrier protein + ATP + Tetradecanoate (n-C14:0) => AMP + Myristoyl-ACP (n-C14:0ACP) + Diphosphate  (cytosol)
   Genes: WP_066268310.1

13. Acyl-[acyl-carrier-protein] synthetase  (n-C16:0) (AACPS3), EC 6.2.1.20
   Acyl carrier protein + ATP + Hexadecanoate (n-C16:0) => AMP + Palmitoyl-ACP (n-C16:0ACP) + Diphosphate  (cytosol)
   Genes: WP_066268310.1

14. Acyl-[acyl-carrier-protein] synthetase  (n-C16:1) (AACPS4)
   Acyl carrier protein + ATP + Hexadecenoate (n-C16:1) => AMP + Cis-hexadec-9-enoyl-[acyl-carrier protein] (n-C16:1) + Diphosphate  (cytosol)
   Genes: WP_066268310.1

15. Acyl-[acyl-carrier-protein] synthetase  (n-C18:1) (AACPS5)
   Acyl carrier protein + ATP + Octadecenoate (n-C18:1) => AMP + Cis-octadec-11-enoyl-[acyl-carrier protein] (n-C18:1) + Diphosphate  (cytosol)
   Genes: WP_066268310.1

16. Acyl-[acyl-carrier-protein] synthetase  (n-C18:0) (AACPS6), EC 6.2.1.20
   Acyl carrier protein + ATP + Octadecanoate (n-C18:0) => AMP + Octadecanoyl-ACP (n-C18:0ACP) + Diphosphate  (cytosol)
   Genes: WP_066268310.1

17. Acyl-[acyl-carrier-protein] synthetase  (n-C12:0) (AACPS7), EC 6.2.1.
   Acyl carrier protein + ATP + Dodecanoate (n-C12:0) => AMP + Dodecanoyl-ACP (n-C12:0ACP) + Diphosphate  (cytosol)
   Genes: WP_066268310.1

18. Fatty-acid-CoA ligase (dodecanoate transport via vectoral Co-A coupling) (FACOAL120t2pp)
   ATP [cytosol] + CoA [cytosol] + Dodecanoate (n-C12:0) [periplasm] + H+ [periplasm] => AMP [cytosol] + Dodecanoyl-CoA (n-C12:0CoA) [cytosol] + H+ [cytosol] + Diphosphate [cytosol]
   Genes: WP_066263190.1 or WP_083953023.1

19. Fatty-acid-CoA ligase (tetradecanoate transport via vectoral Co-A coupling) (FACOAL140t2pp)
   ATP [cytosol] + CoA [cytosol] + H+ [periplasm] + Tetradecanoate (n-C14:0) [periplasm] => AMP [cytosol] + H+ [cytosol] + Diphosphate [cytosol] + Tetradecanoyl-CoA (n-C14:0CoA) [cytosol]
   Genes: WP_066263190.1 or WP_083953023.1

20. Fatty-acid-CoA thioesterase (tetradecanoate) (FACOAE140), EC 3.1.2.2
   H2O + Tetradecanoyl-CoA (n-C14:0CoA) => CoA + H+ + Tetradecanoate (n-C14:0)  (cytosol)
   Genes: WP_066266807.1

21. Fatty-acid-CoA ligase (tetradecenoate transport via vectoral Co-A coupling) (FACOAL141t2pp)
   ATP [cytosol] + CoA [cytosol] + H+ [periplasm] + Tetradecenoate (n-C14:1) [periplasm] => AMP [cytosol] + H+ [cytosol] + Diphosphate [cytosol] + Tetradecenoyl-CoA (n-C14:1CoA) [cytosol]
   Genes: WP_066263190.1 or WP_083953023.1

22. Fatty-acid-CoA thioesterase (tetradecenoate) (FACOAE141)
   H2O + Tetradecenoyl-CoA (n-C14:1CoA) => CoA + H+ + Tetradecenoate (n-C14:1)  (cytosol)

23. Fatty-acid-CoA ligase (hexadecanoate transport via vectoral Co-A coupling) (FACOAL160t2pp)
   ATP [cytosol] + CoA [cytosol] + H+ [periplasm] + Hexadecanoate (n-C16:0) [periplasm] => AMP [cytosol] + H+ [cytosol] + Palmitoyl-CoA (n-C16:0CoA) [cytosol] + Diphosphate [cytosol]
   Genes: WP_066263190.1 or WP_083953023.1

24. Fatty-acid-CoA thioesterase (hexadecanoate) (FACOAE160), EC 3.1.2.22
   H2O + Palmitoyl-CoA (n-C16:0CoA) => CoA + H+ + Hexadecanoate (n-C16:0)  (cytosol)
   Genes: WP_066266807.1

25. Fatty-acid-CoA ligase (hexadecenoate transport via vectoral Co-A coupling) (FACOAL161t2pp)
   ATP [cytosol] + CoA [cytosol] + H+ [periplasm] + Hexadecenoate (n-C16:1) [periplasm] => AMP [cytosol] + H+ [cytosol] + Hexadecenoyl-CoA (n-C16:1CoA) [cytosol] + Diphosphate [cytosol]
   Genes: WP_066263190.1 or WP_083953023.1

26. Fatty-acid-CoA thioesterase (hexadecenoate) (FACOAE161)
   H2O + Hexadecenoyl-CoA (n-C16:1CoA) => CoA + H+ + Hexadecenoate (n-C16:1)  (cytosol)
   Genes: WP_066266807.1

27. Fatty-acid-CoA ligase (octadecanoate transport via vectoral Co-A coupling) (FACOAL180t2pp)
   ATP [cytosol] + CoA [cytosol] + H+ [periplasm] + Octadecanoate (n-C18:0) [periplasm] => AMP [cytosol] + H+ [cytosol] + Diphosphate [cytosol] + Stearoyl-CoA (n-C18:0CoA) [cytosol]
   Genes: WP_066263190.1 or WP_083953023.1

28. Fatty-acid-CoA ligase (octadecenoate transport via vectoral Co-A coupling) (FACOAL181t2pp)
   ATP [cytosol] + CoA [cytosol] + H+ [periplasm] + Octadecenoate (n-C18:1) [periplasm] => AMP [cytosol] + H+ [cytosol] + Octadecenoyl-CoA (n-C18:1CoA) [cytosol] + Diphosphate [cytosol]
   Genes: WP_066263190.1 or WP_083953023.1

29. Fatty-acid-CoA ligase (hexanoate transport via vectoral Co-A coupling) (FACOAL60t2pp)
   ATP [cytosol] + CoA [cytosol] + H+ [periplasm] + Hexanoate (n-C6:0) [periplasm] => AMP [cytosol] + H+ [cytosol] + Hexanoyl-CoA (n-C6:0CoA) [cytosol] + Diphosphate [cytosol]
   Genes: WP_066263190.1 or WP_083953023.1

30. Fatty-acid-CoA ligase (octanoate transport via vectoral Co-A coupling) (FACOAL80t2pp)
   ATP [cytosol] + CoA [cytosol] + H+ [periplasm] + Octanoate (n-C8:0) [periplasm] => AMP [cytosol] + H+ [cytosol] + Octanoyl-CoA (n-C8:0CoA) [cytosol] + Diphosphate [cytosol]
   Genes: WP_066263190.1 or WP_083953023.1

31. Glucosamine-1-phosphate N-acetyltransferase (G1PACT), EC 2.3.1.157
   Acetyl-CoA + D-Glucosamine 1-phosphate => N-Acetyl-D-glucosamine 1-phosphate + CoA + H+  (cytosol)
   Genes: WP_066267836.1

32. UDP-N-acetylglucosamine diphosphorylase (UAGDP), EC 2.7.7.23
   N-Acetyl-D-glucosamine 1-phosphate + H+ + UTP => Diphosphate + UDP-N-acetyl-D-glucosamine  (cytosol)
   Genes: WP_066267836.1

33. UDP-N-acetylglucosamine 1-carboxyvinyltransferase (UAGCVT), EC 2.5.1.7
   Phosphoenolpyruvate + UDP-N-acetyl-D-glucosamine => Phosphate + UDP-N-acetyl-3-O-(1-carboxyvinyl)-D-glucosamine  (cytosol)
   Genes: WP_066263856.1 or WP_066267356.1 or WP_066267406.1

34. UDP-N-acetylenolpyruvoylglucosamine reductase (UAPGR), EC 1.3.1.98
   H+ + NADPH + UDP-N-acetyl-3-O-(1-carboxyvinyl)-D-glucosamine => NADP+ + UDP-N-acetylmuramate  (cytosol)
   Genes: WP_066270688.1

35. UDP-N-acetylmuramoyl-L-alanine synthetase (UAMAS), EC 6.3.2.8
   L-Alanine + ATP + UDP-N-acetylmuramate => ADP + H+ + Phosphate + UDP-N-acetylmuramoyl-L-alanine  (cytosol)
   Genes: WP_066261459.1

36. UDP-N-acetylmuramoyl-L-alanyl-D-glutamate synthetase (UAMAGS), EC 6.3.2.9
   ATP + D-Glutamate + UDP-N-acetylmuramoyl-L-alanine => ADP + H+ + Phosphate + UDP-N-acetylmuramoyl-L-alanyl-D-glutamate  (cytosol)
   Genes: WP_066264819.1

37. UDP-N-acetylmuramoyl-L-alanyl-D-glutamyl-meso-2,6-diaminopimelate synthetase (UAAGDS), EC 6.3.2.13
   Meso-2,6-Diaminoheptanedioate + ATP + UDP-N-acetylmuramoyl-L-alanyl-D-glutamate => ADP + H+ + Phosphate + UDP-N-acetylmuramoyl-L-alanyl-D-gamma-glutamyl-meso-2,6-diaminopimelate  (cytosol)
   Genes: WP_066263112.1 or WP_066263654.1 or WP_066264824.1

38. UTP-glucose-1-phosphate uridylyltransferase (irreversible) (GALUi), EC 2.7.7.9
   D-Glucose 1-phosphate + H+ + UTP => Diphosphate + UDPglucose  (cytosol)
   Genes: WP_066264137.1 or WP_066268079.1 or WP_066269625.1

39. UDPglucose 6-dehydrogenase (UDPGD), EC 1.1.1.22
   H2O + 2 NAD+ + UDPglucose => 3 H+ + 2 NADH + UDP-D-glucuronate  (cytosol)
   Genes: WP_066264136.1 or WP_083953207.1

40. Glutamine-fructose-6-phosphate transaminase (GF6PTA), EC 2.6.1.16
   D-Fructose 6-phosphate + L-Glutamine => D-Glucosamine 6-phosphate + L-Glutamate  (cytosol)
   Genes: WP_066268062.1 or WP_066268709.1 or WP_066268965.1

41. Phosphoglucosamine mutase (PGAMT), EC 5.4.2.10
   D-Glucosamine 1-phosphate <=> D-Glucosamine 6-phosphate  (cytosol)
   Genes: WP_066268060.1

42. Glutamate racemase (GLUR), EC 5.1.1.3
   D-Glutamate <=> L-Glutamate  (cytosol)
   Genes: WP_066261726.1

43. Murein D,D-carboxypeptidase (murein5p3p) (periplasm) (MDDCP5ex), EC 3.4.16.4
   H2O + Two linked disacharide pentapeptide and tripeptide murein units (uncrosslinked, middle of chain) => D-Alanine + Two linked disacharide tetrapeptide and tripeptide murein units (uncrosslinked, middle of chain)  (extracellular space)
   Genes: WP_066262513.1

44. Myo-inositol 1-phosphatase (MI1PP), EC 3.1.3.25
   H2O + 1D-myo-Inositol 1-phosphate => Myo-Inositol + Phosphate  (cytosol)
   Genes: WP_066264891.1

45. Murein polymerizing transglycosylase (MPTGex)
   2 Undecaprenyl-diphospho-N-acetylmuramoyl-(N-acetylglucosamine)-L-ala-D-glu-meso-2,6-diaminopimeloyl-D-ala-D-ala => 2 H+ + Two linked disacharide pentapeptide murein units (uncrosslinked, middle of chain) + 2 Undecaprenyl diphosphate  (extracellular space)
   Genes: WP_066262769.1

46. Murein crosslinking transpeptidase 1A:(A2pm->D-ala) (periplasm) (MCTP1Aex)
   Two linked disacharide pentapeptide murein units (uncrosslinked, middle of chain) => D-Alanine + Two disacharide linked murein units, pentapeptide crosslinked tetrapeptide (A2pm->D-ala) (middle of chain)  (extracellular space)
   Genes: WP_066262769.1

47. Murein D,D-carboxypeptidase (murein5px4p) (periplasm) (MDDCP1ex), EC 3.4.16.4
   H2O + Two disacharide linked murein units, pentapeptide crosslinked tetrapeptide (A2pm->D-ala) (middle of chain) => D-Alanine + Two disacharide linked murein units, tetrapeptide corsslinked tetrapeptide (A2pm->D-ala) (middle of chain)  (extracellular space)
   Genes: WP_066262513.1

48. Murein crosslinking transpeptidase 1B:(A2pm->A2pm) (periplasm) (MCTP1Bex)
   Two linked disacharide pentapeptide murein units (uncrosslinked, middle of chain) => D-Alanyl-D-alanine + Two disacharide linked murein units, pentapeptide corsslinked tripeptide (A2pm->A2pm) (middle of chain)  (extracellular space)
   Genes: WP_066262769.1

49. Murein D,D-carboxypeptidase (murein5p5p) (periplasm) (MDDCP3ex), EC 3.4.16.4
   H2O + Two linked disacharide pentapeptide murein units (uncrosslinked, middle of chain) => D-Alanine + Two linked disacharide pentapeptide and tetrapeptide murein units (uncrosslinked, middle of chain)  (extracellular space)
   Genes: WP_066262513.1

50. Murein D,D-carboxypeptidase (murein5p4p) (periplasm) (MDDCP4ex), EC 3.4.16.4
   H2O + Two linked disacharide pentapeptide and tetrapeptide murein units (uncrosslinked, middle of chain) => D-Alanine + Two linked disacharide tetrapeptide murein units (uncrosslinked, middle of chain)  (extracellular space)
   Genes: WP_066262513.1

51. Murein polymerizing transglycosylase 2 (three linked units) (MPTG2ex)
   Two linked disacharide pentapeptide murein units (uncrosslinked, middle of chain) + Undecaprenyl-diphospho-N-acetylmuramoyl-(N-acetylglucosamine)-L-ala-D-glu-meso-2,6-diaminopimeloyl-D-ala-D-ala => H+ + Three linked disacharide pentapeptide murein units (uncrosslinked, middle of chain) + Undecaprenyl diphosphate  (extracellular space)
   Genes: WP_066262769.1

52. Murein crosslinking transpeptidase 1A:(A2pm->D-ala) (periplasm) (MCTP2Aex)
   Three linked disacharide pentapeptide murein units (uncrosslinked, middle of chain) => 2 D-Alanine + Three disacharide linked murein units (pentapeptide crosslinked tetrapeptide (A2pm->D-ala) tetrapeptide corsslinked tetrapeptide (A2pm->D-ala)) (middle of chain)  (extracellular space)
   Genes: WP_066262769.1

53. Murein D,D-carboxypeptidase (murein5px4px4p) (periplasm) (MDDCP2ex), EC 3.4.16.4
   H2O + Three disacharide linked murein units (pentapeptide crosslinked tetrapeptide (A2pm->D-ala) tetrapeptide corsslinked tetrapeptide (A2pm->D-ala)) (middle of chain) => D-Alanine + Three disacharide linked murein units (tetrapeptide crosslinked tetrapeptide (A2pm->D-ala) & tetrapeptide corsslinked tetrapeptide (A2pm->D-ala)) (middle of chain)  (extracellular space)
   Genes: WP_066262513.1

54. Undecaprenyl-diphosphatase (periplasm) (UDCPDPex)
   H2O + Undecaprenyl diphosphate => H+ + Phosphate + Undecaprenyl phosphate  (extracellular space)
   Genes: WP_066265109.1

55. Undecaprenyl phosphate transport (external to cytoplasm) (UDCPPtexi)
   Undecaprenyl phosphate [extracellular space] => Undecaprenyl phosphate [cytosol]

56. DTDP-4-dehydrorhamnose reductase (TDPDRR), EC 1.1.1.133
   DTDP-4-dehydro-6-deoxy-L-mannose + H+ + NADPH => DTDP-L-rhamnose + NADP+  (cytosol)
   Genes: WP_066268768.1

57. Undecaprenyl-diphosphatase (UDCPDP)
   H2O + Undecaprenyl diphosphate => H+ + Phosphate + Undecaprenyl phosphate  (cytosol)
   Genes: WP_066265109.1 or WP_066266475.1